Peptidoglycan biosynthesis - Waddlia chondrophila
KEGG pathway wch00550
Organism: Waddlia chondrophila (Prokaryotes > Bacteria > Chlamydiota > Waddlia)
Derived from the reference map by orthology, which does not show that the pathway is active here.
Class: Metabolism > Glycan biosynthesis and metabolism

Peptidoglycan is a macromolecule made of long aminosugar strands cross-linked by short peptides. It forms the cell wall in bacteria surrounding the cytoplasmic membrane. The glycan strands are typically comprised of repeating N-acetylglucosamine (GlcNAc) and N-acetylmuramic acid (MurNAc) disaccharides. Each MurNAc is linked to a peptide of three to five amino acid residues. Disaccharide subunits are first assembled on the cytoplasmic side of the bacterial membrane on a polyisoprenoid anchor (lipid I and II). Polymerization of disaccharide subunits by transglycosylases and cross-linking of glycan strands by transpeptidases occur on the other side of the membrane. Bacterial cell wall biosynthesis inhibitors form a major class of antibiotics.

## Reactions
- UDP-N-acetyl-alpha-D-glucosamine => UDP-N-acetyl-3-(1-carboxyvinyl)-D-glucosamine. Phosphoenolpyruvate + UDP-N-acetyl-alpha-D-glucosamine <=> UDP-N-acetyl-3-(1-carboxyvinyl)-D-glucosamine + Orthophosphate (R00660, EC 2.5.1.7). Catalysed by UDP-N-acetylglucosamine 1-carboxyvinyltransferase: murA (wcw_0322).
- UDP-N-acetyl-3-(1-carboxyvinyl)-D-glucosamine => UDP-N-acetylmuramate. UDP-N-acetylmuramate + NAD+ <=> UDP-N-acetyl-3-(1-carboxyvinyl)-D-glucosamine + NADH + H+ (R03191, EC 1.3.1.98). Catalysed by UDP-N-acetylmuramate dehydrogenase: murB (wcw_0793).
- UDP-N-acetylmuramate => UDP-N-acetylmuramoyl-L-alanine. ATP + UDP-N-acetylmuramate + L-Alanine <=> ADP + Orthophosphate + UDP-N-acetylmuramoyl-L-alanine (R03193, EC 6.3.2.8). Catalysed by UDP-N-acetylmuramate--alanine ligase: murC (wcw_1385).
- UDP-N-acetylmuramoyl-L-alanine => UDP-N-acetylmuramoyl-L-alanyl-D-glutamate. ATP + UDP-N-acetylmuramoyl-L-alanine + D-Glutamate <=> ADP + Orthophosphate + UDP-N-acetylmuramoyl-L-alanyl-D-glutamate (R02783, EC 6.3.2.9). Catalysed by UDP-N-acetylmuramoylalanine--D-glutamate ligase: murD (wcw_1389).
- UDP-N-acetylmuramoyl-L-alanyl-gamma-D-glutamyl-L-lysine + D-Alanyl-D-alanine => UDPMurNAc(oyl-L-Ala-D-gamma-Glu-L-Lys-D-Ala-D-Ala). ATP + UDP-N-acetylmuramoyl-L-alanyl-gamma-D-glutamyl-L-lysine + D-Alanyl-D-alanine <=> ADP + Orthophosphate + UDPMurNAc(oyl-L-Ala-D-gamma-Glu-L-Lys-D-Ala-D-Ala) (R04573, EC 6.3.2.10). Catalysed by Alr-MurF fusion protein: alr (wcw_0679); UDP-N-acetylmuramoyl-tripeptide--D-alanyl-D-alanine ligase: murF (wcw_1299).
- UDPMurNAc(oyl-L-Ala-D-gamma-Glu-L-Lys-D-Ala-D-Ala) + di-trans,poly-cis-Undecaprenyl phosphate => MurAc(oyl-L-Ala-D-gamma-Glu-L-Lys-D-Ala-D-Ala)-diphospho-undecaprenol. UDPMurNAc(oyl-L-Ala-D-gamma-Glu-L-Lys-D-Ala-D-Ala) + di-trans,poly-cis-Undecaprenyl phosphate <=> UMP + MurAc(oyl-L-Ala-D-gamma-Glu-L-Lys-D-Ala-D-Ala)-diphospho-undecaprenol (R05629, EC 2.7.8.13). Catalysed by phospho-N-acetylmuramoyl-pentapeptide-transferase: mraY (wcw_1390).
- MurAc(oyl-L-Ala-D-gamma-Glu-L-Lys-D-Ala-D-Ala)-diphospho-undecaprenol => Undecaprenyl-diphospho-N-acetylmuramoyl-(N-acetylglucosamine)-L-alanyl-gamma-D-glutamyl-L-lysyl-D-alanyl-D-alanine. MurAc(oyl-L-Ala-D-gamma-Glu-L-Lys-D-Ala-D-Ala)-diphospho-undecaprenol + UDP-N-acetyl-alpha-D-glucosamine <=> Undecaprenyl-diphospho-N-acetylmuramoyl-(N-acetylglucosamine)-L-alanyl-gamma-D-glutamyl-L-lysyl-D-alanyl-D-alanine + UDP (R05662, EC 2.4.1.227). Catalysed by UDP-N-acetylglucosamine--N-acetylmuramyl-(pentapeptide) pyrophosphoryl-undecaprenol N-acetylglucosamine transferase: murG (wcw_1386).
- UDP-N-acetylmuramoyl-L-alanyl-D-glutamate => UDP-N-acetylmuramoyl-L-alanyl-gamma-D-glutamyl-meso-2,6-diaminopimelate. ATP + UDP-N-acetylmuramoyl-L-alanyl-D-glutamate + meso-2,6-Diaminoheptanedioate <=> ADP + Orthophosphate + UDP-N-acetylmuramoyl-L-alanyl-gamma-D-glutamyl-meso-2,6-diaminopimelate (R02788, EC 6.3.2.13). Catalysed by UDP-N-acetylmuramoyl-L-alanyl-D-glutamate--2,6-diaminopimelate ligase: murE (wcw_0353).
- UDP-N-acetylmuramoyl-L-alanyl-gamma-D-glutamyl-meso-2,6-diaminopimelate + D-Alanyl-D-alanine => UDP-N-acetylmuramoyl-L-alanyl-D-glutamyl-6-carboxy-L-lysyl-D-alanyl-D-alanine. ATP + UDP-N-acetylmuramoyl-L-alanyl-gamma-D-glutamyl-meso-2,6-diaminopimelate + D-Alanyl-D-alanine <=> ADP + Orthophosphate + UDP-N-acetylmuramoyl-L-alanyl-D-glutamyl-6-carboxy-L-lysyl-D-alanyl-D-alanine (R04617, EC 6.3.2.10). Catalysed by Alr-MurF fusion protein: alr; UDP-N-acetylmuramoyl-tripeptide--D-alanyl-D-alanine ligase: murF.
- UDP-N-acetylmuramoyl-L-alanyl-D-glutamyl-6-carboxy-L-lysyl-D-alanyl-D-alanine + di-trans,poly-cis-Undecaprenyl phosphate => Undecaprenyl-diphospho-N-acetylmuramoyl-L-alanyl-D-glutamyl-meso-2,6-diaminopimeloyl-D-alanyl-D-alanine. UDP-N-acetylmuramoyl-L-alanyl-D-glutamyl-6-carboxy-L-lysyl-D-alanyl-D-alanine + di-trans,poly-cis-Undecaprenyl phosphate <=> UMP + Undecaprenyl-diphospho-N-acetylmuramoyl-L-alanyl-D-glutamyl-meso-2,6-diaminopimeloyl-D-alanyl-D-alanine (R05630, EC 2.7.8.13). Catalysed by phospho-N-acetylmuramoyl-pentapeptide-transferase: mraY.
- Undecaprenyl-diphospho-N-acetylmuramoyl-L-alanyl-D-glutamyl-meso-2,6-diaminopimeloyl-D-alanyl-D-alanine => Undecaprenyl-diphospho-N-acetylmuramoyl-(N-acetylglucosamine)-L-alanyl-D-glutamyl-meso-2,6-diaminopimeloyl-D-alanyl-D-alanine. Undecaprenyl-diphospho-N-acetylmuramoyl-L-alanyl-D-glutamyl-meso-2,6-diaminopimeloyl-D-alanyl-D-alanine + UDP-N-acetyl-alpha-D-glucosamine <=> Undecaprenyl-diphospho-N-acetylmuramoyl-(N-acetylglucosamine)-L-alanyl-D-glutamyl-meso-2,6-diaminopimeloyl-D-alanyl-D-alanine + UDP (R05032, EC 2.4.1.227). Catalysed by UDP-N-acetylglucosamine--N-acetylmuramyl-(pentapeptide) pyrophosphoryl-undecaprenol N-acetylglucosamine transferase: murG.
- UDP-N-acetyl-3-(1-carboxyvinyl)-D-glucosamine => UDP-N-acetylmuramate. UDP-N-acetylmuramate + NADP+ <=> UDP-N-acetyl-3-(1-carboxyvinyl)-D-glucosamine + NADPH + H+ (R03192, EC 1.3.1.98). Catalysed by UDP-N-acetylmuramate dehydrogenase: murB.
- D-Alanine <=> D-Alanyl-D-alanine. ATP + 2 D-Alanine <=> ADP + Orthophosphate + D-Alanyl-D-alanine (R01150, EC 6.3.2.4). Catalysed by D-alanine-D-alanine ligase: ddlA1 (wcw_0017), ddlA3 (wcw_1300).
- trans,trans-Farnesyl diphosphate => di-trans,poly-cis-Undecaprenyl diphosphate. trans,trans-Farnesyl diphosphate + 8 Isopentenyl diphosphate <=> di-trans,poly-cis-Undecaprenyl diphosphate + 8 Diphosphate (R06447, EC 2.5.1.31). Catalysed by undecaprenyl diphosphate synthase: uppS (wcw_0314).
- di-trans,poly-cis-Undecaprenyl diphosphate => di-trans,poly-cis-Undecaprenyl phosphate. di-trans,poly-cis-Undecaprenyl diphosphate + H2O <=> di-trans,poly-cis-Undecaprenyl phosphate + Orthophosphate (R05627, EC 3.6.1.27). Catalysed by undecaprenyl-diphosphatase: wcw_1432.

## Other genes on the map
- ftsI (wcw_0352): putative cell division protein FtsI [K03587; EC 3.4.16.4]
- dacC (wcw_1519): putative D-alanyl-D-alanine carboxypeptidase [K07258; EC 3.4.16.4]

## Compounds on the reference map, across all species
UDP-N-acetyl-alpha-D-glucosamine; D-Alanine; trans,trans-Farnesyl diphosphate; UDP-N-acetylmuramoyl-L-alanyl-D-glutamate; D-Alanyl-D-alanine; UDP-N-acetylmuramate; UDP-N-acetylmuramoyl-L-alanine; di-trans,poly-cis-Undecaprenyl diphosphate; UDP-N-acetyl-3-(1-carboxyvinyl)-D-glucosamine; UDPMurNAc(oyl-L-Ala-D-gamma-Glu-L-Lys-D-Ala-D-Ala); MurAc(oyl-L-Ala-D-gamma-Glu-L-Lys-D-Ala-D-Ala)-diphospho-undecaprenol; UDP-N-acetylmuramoyl-L-alanyl-gamma-D-glutamyl-meso-2,6-diaminopimelate; UDP-N-acetylmuramoyl-L-alanyl-D-glutamyl-6-carboxy-L-lysyl-D-alanyl-D-alanine; UDP-N-acetylmuramoyl-L-alanyl-gamma-D-glutamyl-L-lysine; Undecaprenyl-diphospho-N-acetylmuramoyl-(N-acetylglucosamine)-L-alanyl-gamma-D-glutamyl-L-lysyl-D-alanyl-D-alanine; Undecaprenyl-diphospho-N-acetylmuramoyl-(N-acetylglucosamine)-L-alanyl-D-isoglutaminyl-L-lysyl-D-alanyl-D-alanine; Undecaprenyl-diphospho-N-acetylmuramoyl-(N-acetylglucosamine)-L-alanyl-D-isoglutaminyl-L-lysyl-(glycyl)5-D-alanyl-D-alanine; Crosslinked peptidoglycan; Undecaprenyl-diphospho-N-acetylmuramoyl-L-alanyl-D-glutamyl-meso-2,6-diaminopimeloyl-D-alanyl-D-alanine; Undecaprenyl-diphospho-N-acetylmuramoyl-(N-acetylglucosamine)-L-alanyl-D-glutamyl-meso-2,6-diaminopimeloyl-D-alanyl-D-alanine; Undecaprenyl-diphospho-N-acetylmuramoyl-(N-acetylglucosamine)-L-alanyl-D-isoglutaminyl-L-lysyl-(glycyl)-D-alanyl-D-alanine; Undecaprenyl-diphospho-N-acetylmuramoyl-(N-acetylglucosamine)-L-alanyl-D-isoglutaminyl-L-lysyl-(glycyl)3-D-alanyl-D-alanine; Undecaprenyl-diphospho-N-acetylmuramoyl-(N-acetylglucosamine)-L-alanyl-gamma-D-glutamyl-L-lysyl-(L-alanyl-L-alanyl)-D-alanyl-D-alanine; Undecaprenyl-diphospho-N-acetylmuramoyl-(N-acetylglucosamine)-L-alanyl-gamma-D-glutamyl-L-lysyl-(L-alanyl)-D-alanyl-D-alanine; di-trans,poly-cis-Undecaprenyl phosphate; di-trans,poly-cis-Undecaprenol; UDP-N-acetyl-alpha-D-muramoyl-L-alanyl-L-glutamate

## Related pathways
- D-Amino acid metabolism; Amino sugar and nucleotide sugar metabolism; Terpenoid backbone biosynthesis
